# MARCHF7
Organism: Homo sapiens
Evidence: text mining, prediction, high-throughput screens or automatic expansion of pathway diagrams; not curated as such by hand
Identifier: Q9H992
Protein name: E3 ubiquitin-protein ligase MARCHF7

Text-mined or predicted regulation:
1. NANOG (Homeobox protein NANOG) induces transcription of MARCHF7 [ExTRI; PMID 20962578]
2. STAT1 (Signal transducer and activator of transcription 1-alpha/beta) regulates transcription of MARCHF7 [PAZAR, DoRothEA confidence D; PMID 17558387]
3. Transcription factors without a cited paper, each regulates transcription of MARCHF7: BRCA1, ZBTB33 [ENCODE-proximal]; CEBPA, CTCF, E2F4, FOXA1, FOXP1, GATA2, GATA3, RUNX1, SPI1, TFAP2C [PAZAR, DoRothEA confidence D]; ETS1 [ENCODE-proximal, PAZAR, DoRothEA confidence D]; NFATC1, NFE2L1, NR4A1 [ReMap, DoRothEA confidence D]